Organism: Xylanimonas cellulosilytica DSM 15894, genome GCF_000024965.1 (Actinomycetota); 11 of 16 orthologous groups of one pathway present.

- GltA, Citrate synthase (COG0372; EC 2.3.3.16): XCEL_RS04855 (WP_012877745.1, 436 aa), XCEL_RS12490 (WP_012879237.1, 380 aa)
  oxaloacetate + acetyl-CoA + H2O = citrate + CoA + H(+)
- AcnA, Aconitase A (COG1048; EC 4.2.1.3): XCEL_RS09605 (WP_012878670.1, 943 aa)
  citrate = D-threo-isocitrate
- IcdM, Isocitrate dehydrogenase (COG2838; EC 1.1.1.42): XCEL_RS15570 (WP_012879843.1, 739 aa)
  D-threo-isocitrate + NADP(+) = 2-oxoglutarate + CO2 + NADPH
- LeuB, Isocitrate dehydrogenase (COG0473; EC 1.1.1.42): XCEL_RS11985 (WP_012879141.1, 347 aa)
  D-threo-isocitrate + NADP(+) = 2-oxoglutarate + CO2 + NADPH
- SucA, 2-oxoglutarate dehydrogenase complex, dehydrogenase (E1) component (COG0567; EC 1.2.4.2): XCEL_RS12525 (WP_012879244.1, 1267 aa)
  N(6)-[(R)-lipoyl]-L-lysyl-[protein] + 2-oxoglutarate + H(+) = N(6)-[(R)-S(8)-succinyldihydrolipoyl]-L-lysyl-[protein] + CO2
- SucD, Succinyl-CoA synthetase, alpha subunit (COG0074; EC 6.2.1.5): XCEL_RS03650 (WP_012877509.1, 298 aa)
  succinate + ATP + CoA = succinyl-CoA + ADP + phosphate
- SucC, Succinyl-CoA synthetase, beta subunit (COG0045; EC 6.2.1.5): XCEL_RS03645 (WP_012877508.1, 400 aa)
  succinate + ATP + CoA = succinyl-CoA + ADP + phosphate
- SdhA, Succinate dehydrogenase, flavoprotein subunit (COG1053; EC 1.3.5.1): XCEL_RS00830 (WP_012876950.1, 711 aa), XCEL_RS04470 (WP_012877668.1, 679 aa), XCEL_RS04935 (WP_012877761.1, 611 aa), XCEL_RS11130 (WP_012878974.1, 646 aa)
  a quinone + succinate = fumarate + a quinol
- SdhB/FrdB, Succinate dehydrogenase, Fe-S protein subunit (COG0479; EC 1.3.5.1): XCEL_RS00835 (WP_012876951.1, 264 aa), XCEL_RS04930 (WP_012877760.1, 250 aa), XCEL_RS11135 (WP_012878975.1, 247 aa)
  a quinone + succinate = fumarate + a quinol
- FumC, Fumarase hydratase, class II (COG0114; EC 4.2.1.2): XCEL_RS04675 (WP_012877708.1, 476 aa)
  (S)-malate = fumarate + H2O
- Mdh, Malate dehydrogenase (COG0039; EC 1.1.1.37): XCEL_RS03725 (WP_012877524.1, 328 aa), XCEL_RS06315 (WP_012878030.1, 320 aa)
  (S)-malate + NAD(+) = oxaloacetate + NADH + H(+)
Not found in this genome: AcnB (COG1049), Icd (COG0538), TtdA (COG1951), FumA (COG1838), AllD (COG2055)

Pathway or system: TCA cycle.
